EMBL GEMs Spiroplasma kunkelii CR2 3x: Transport, Outer Membrane
Organism: Spiroplasma kunkelii CR2 3x
3 reactions.
The model file names no subsystems; reactions are grouped by the subsystem or pathway that their identifiers have in BiGG, VMH, KEGG or MetaCyc, so a group may be only a fragment of its pathway.

reaction | equation | compartment | EC | gene rule | PMID
4HBALDtex: 4-hydroxybenzaldehyde transport via diffusion (extracellular to periplasm) | 4-Hydroxybenzaldehyde [extracellular space] ⇌ 4-Hydroxybenzaldehyde [periplasm] | several | - | - | -
4HBZtex: 4-Hydroxybenzoate transport (extracellular) | 4-Hydroxybenzoate [extracellular space] ⇌ 4-Hydroxybenzoate [periplasm] | several | - | - | -
BZALtex: Benzaldehyde transport via diffusion (Extra-organism to periplasm) | Benzaldehyde [periplasm] ⇌ Benzaldehyde [extracellular space] | several | - | - | -